A KEGG organism pathway
Organism: Raoultibacter timonensis (Prokaryotes > Bacteria > Actinomycetota > Raoultibacter)
Derived from the reference map by orthology, which does not show that the pathway is active here.

[Reactions]
L-Glutamate => L-Glutamyl-tRNA(Glu). tRNA(Glu) + L-Glutamate + ATP <=> L-Glutamyl-tRNA(Glu) + Diphosphate + AMP (R05578, EC 6.1.1.17). Catalysed by glutamyl-tRNA synthetase: gltX (CE91St31_14300).
Protoporphyrin => Heme. Protoporphyrin + Fe2+ <=> Heme + 2 H+ (R00310, EC 4.98.1.1). Catalysed by protoporphyrin/coproporphyrin ferrochelatase: hemH_1 (CE91St31_16620).
N1-(5-Phospho-alpha-D-ribosyl)-5,6-dimethylbenzimidazole => alpha-Ribazole. N1-(5-Phospho-alpha-D-ribosyl)-5,6-dimethylbenzimidazole + H2O <=> alpha-Ribazole + Orthophosphate (R04594, EC 3.1.3.73). Catalysed by ribonuclease H / adenosylcobalamin/alpha-ribazole phosphatase: CE91St31_15470.
Coproporphyrin III => Fe-coproporphyrin III. Fe-coproporphyrin III + 2 H+ <=> Coproporphyrin III + Fe2+ (R11329, EC 4.99.1.9). Catalysed by protoporphyrin/coproporphyrin ferrochelatase: hemH_1.
Fe-coproporphyrin III => Heme. Fe-coproporphyrin III + 2 S-Adenosyl-L-methionine <=> Heme + 2 CO2 + 2 5'-Deoxyadenosine + 2 L-Methionine (R12002, EC 1.3.98.6). Catalysed by AdoMet-dependent heme synthase: CE91St31_20600.
Fe2+ => Fe3+. Oxygen + 4 Fe2+ + 4 H+ <=> 4 Fe3+ + 2 H2O (R00078, EC 1.16.3.1). Catalysed by bacterioferritin: CE91St31_30840.

Name of this pathway: Porphyrin metabolism - Raoultibacter timonensis
KEGG pathway rts00860
Class: Metabolism > Metabolism of cofactors and vitamins
